Phosphatidylethanolamine biosynthesis in Capnocytophaga canis

Class: Phospholipid metabolism. Proteins placed by automatic annotation (unreviewed entries).

Sub-pathway: phosphatidylethanolamine from CDP-diacylglycerol
Step 2 of 2: phosphatidylserine decarboxylase (EC 4.1.1.65). Genes: psd (CCAND38_430033, A0A0B7HY92)
  a 1,2-diacyl-sn-glycero-3-phospho-L-serine + H(+) = a 1,2-diacyl-sn-glycero-3-phosphoethanolamine + CO2 [RHEA:20828]
